Pathway: Mismatch repair - Borrelia duttonii
KEGG pathway bdu03430
Organism: Borrelia duttonii (Prokaryotes > Bacteria > Spirochaetota > Borrelia)
Genes are placed on KEGG's reference pathway by orthology. The organism may not use every step.
Class: Genetic Information Processing > Replication and repair

## Genes
- mutS_2 (BDU_805): DNA mismatch repair protein [K03555]
- mutS_1 (BDU_101): DNA mismatch repair protein MutS [K07456]
- mutL (BDU_211): DNA mismatch repair protein [K03572]
- uvrD (BDU_343): DNA helicase [K03657; EC 5.6.2.4]
- recJ (BDU_257): single-stranded-DNA-specific exonuclease [K07462; EC 3.1.-.-]
- ssb (BDU_10008): single-stranded DNA-binding protein [K03111]
- ssb (BDU_11002): single-stranded DNA-binding protein [K03111]
- ssb (BDU_117): single-stranded DNA-binding protein [K03111]
- ssb (BDU_12006): single-stranded DNA-binding protein [K03111]
- ssb (BDU_5021): single-stranded DNA-binding protein [K03111]
- ssb (BDU_9010): single stranded DNA-binding protein [K03111]
- dnaE (BDU_582): DNA polymerase III, subunit alpha [K02337; EC 2.7.7.7]
- dnaN (BDU_435): DNA polymerase III, subunit beta [K02338; EC 2.7.7.7]
- dnaX (BDU_463): DNA polymerase III, subunits gamma and tau [K02343; EC 2.7.7.7]
- BDU_769: DNA polymerase III gamma and tau subunit [K02343; EC 2.7.7.7]
- BDU_454: DNA polymerase III delta subunit [K02340; EC 2.7.7.7]
- lig (BDU_554): DNA ligase [K01972; EC 6.5.1.2]
- BDU_467: putative adenine-specific DNA methyltransferase [K06223; EC 2.1.1.72]
